MapMan bin: not assigned > not annotated (part 9 of 25)
Species: Solanum tuberosum
Database: MapMan bin assignment (Mercator4 v7, UniTato)
Identifier: 35.2
Parent bin: not assigned

Genes assigned to this bin, continued:
Soltu.DM.01G002990, Soltu.DM.01G003000, Soltu.DM.01G003010, Soltu.DM.01G003020, Soltu.DM.01G003030, Soltu.DM.01G003040, Soltu.DM.01G003050, Soltu.DM.01G003060, Soltu.DM.01G003070, Soltu.DM.01G003090, Soltu.DM.01G003110, Soltu.DM.01G003130, Soltu.DM.01G003150, Soltu.DM.01G003170, Soltu.DM.01G003180, Soltu.DM.01G003210, Soltu.DM.01G003230, Soltu.DM.01G003240, Soltu.DM.01G003290, Soltu.DM.01G003310, Soltu.DM.01G003360, Soltu.DM.01G003370, Soltu.DM.01G003380, Soltu.DM.01G003390, Soltu.DM.01G003400,
Soltu.DM.01G003560, Soltu.DM.01G003580, Soltu.DM.01G003590, Soltu.DM.01G003620, Soltu.DM.01G003650, Soltu.DM.01G003660, Soltu.DM.01G003680, Soltu.DM.01G003690, Soltu.DM.01G003700, Soltu.DM.01G003720, Soltu.DM.01G003730, Soltu.DM.01G003740, Soltu.DM.01G003760, Soltu.DM.01G003770, Soltu.DM.01G003780, Soltu.DM.01G003790, Soltu.DM.01G003800, Soltu.DM.01G003840, Soltu.DM.01G003860, Soltu.DM.01G003900, Soltu.DM.01G003940, Soltu.DM.01G003980, Soltu.DM.01G003990, Soltu.DM.01G004000, Soltu.DM.01G004010,
Soltu.DM.01G004020, Soltu.DM.01G004030, Soltu.DM.01G004040, Soltu.DM.01G004050, Soltu.DM.01G004060, Soltu.DM.01G004070, Soltu.DM.01G004080, Soltu.DM.01G004090, Soltu.DM.01G004100, Soltu.DM.01G004110, Soltu.DM.01G004120, Soltu.DM.01G004130, Soltu.DM.01G004140, Soltu.DM.01G004150, Soltu.DM.01G004160, Soltu.DM.01G004170, Soltu.DM.01G004180, Soltu.DM.01G004190, Soltu.DM.01G004200, Soltu.DM.01G004210, Soltu.DM.01G004220, Soltu.DM.01G004230, Soltu.DM.01G004240, Soltu.DM.01G004250, Soltu.DM.01G004260,
Soltu.DM.01G004270, Soltu.DM.01G004280, Soltu.DM.01G004290, Soltu.DM.01G004300, Soltu.DM.01G004310, Soltu.DM.01G004320, Soltu.DM.01G004330, Soltu.DM.01G004340, Soltu.DM.01G004350, Soltu.DM.01G004360, Soltu.DM.01G004370, Soltu.DM.01G004380, Soltu.DM.01G004390, Soltu.DM.01G004400, Soltu.DM.01G004410, Soltu.DM.01G004420, Soltu.DM.01G004430, Soltu.DM.01G004440, Soltu.DM.01G004450, Soltu.DM.01G004460, Soltu.DM.01G004470, Soltu.DM.01G004480, Soltu.DM.01G004490, Soltu.DM.01G004500, Soltu.DM.01G004510,
Soltu.DM.01G004520, Soltu.DM.01G004530, Soltu.DM.01G004550, Soltu.DM.01G004560, Soltu.DM.01G004580, Soltu.DM.01G004590, Soltu.DM.01G004600, Soltu.DM.01G004610, Soltu.DM.01G004660, Soltu.DM.01G004670, Soltu.DM.01G004680, Soltu.DM.01G004720, Soltu.DM.01G004760, Soltu.DM.01G004770, Soltu.DM.01G004810, Soltu.DM.01G004850, Soltu.DM.01G004870, Soltu.DM.01G004890, Soltu.DM.01G004920, Soltu.DM.01G004960, Soltu.DM.01G005000, Soltu.DM.01G005010, Soltu.DM.01G005020, Soltu.DM.01G005030, Soltu.DM.01G005040,
Soltu.DM.01G005050, Soltu.DM.01G005090, Soltu.DM.01G005100, Soltu.DM.01G005110, Soltu.DM.01G005120, Soltu.DM.01G005140, Soltu.DM.01G005370, Soltu.DM.01G005380, Soltu.DM.01G005410, Soltu.DM.01G005420, Soltu.DM.01G005440, Soltu.DM.01G005540, Soltu.DM.01G005580, Soltu.DM.01G005600, Soltu.DM.01G005610, Soltu.DM.01G005620, Soltu.DM.01G005690, Soltu.DM.01G005700, Soltu.DM.01G005710, Soltu.DM.01G005720, Soltu.DM.01G005730, Soltu.DM.01G005740, Soltu.DM.01G005750, Soltu.DM.01G005760, Soltu.DM.01G005770,
Soltu.DM.01G005790, Soltu.DM.01G005830, Soltu.DM.01G005970, Soltu.DM.01G006020, Soltu.DM.01G006030, Soltu.DM.01G006040, Soltu.DM.01G006050, Soltu.DM.01G006060, Soltu.DM.01G006070, Soltu.DM.01G006080, Soltu.DM.01G006090, Soltu.DM.01G006100, Soltu.DM.01G006110, Soltu.DM.01G006120, Soltu.DM.01G006130, Soltu.DM.01G006140, Soltu.DM.01G006150, Soltu.DM.01G006170, Soltu.DM.01G006180, Soltu.DM.01G006190, Soltu.DM.01G006200, Soltu.DM.01G006230, Soltu.DM.01G006240, Soltu.DM.01G006250, Soltu.DM.01G006260,
Soltu.DM.01G006280, Soltu.DM.01G006290, Soltu.DM.01G006320, Soltu.DM.01G006360, Soltu.DM.01G006370, Soltu.DM.01G006430, Soltu.DM.01G006440, Soltu.DM.01G006450, Soltu.DM.01G006460, Soltu.DM.01G006470, Soltu.DM.01G006510, Soltu.DM.01G006520, Soltu.DM.01G006530, Soltu.DM.01G006570, Soltu.DM.01G006580, Soltu.DM.01G006600, Soltu.DM.01G006610, Soltu.DM.01G006620, Soltu.DM.01G006640, Soltu.DM.01G006650, Soltu.DM.01G006660, Soltu.DM.01G006670, Soltu.DM.01G006680, Soltu.DM.01G006690, Soltu.DM.01G006700,
Soltu.DM.01G006710, Soltu.DM.01G006720, Soltu.DM.01G006730, Soltu.DM.01G006740, Soltu.DM.01G006750, Soltu.DM.01G006760, Soltu.DM.01G006770, Soltu.DM.01G006800, Soltu.DM.01G006850, Soltu.DM.01G006860, Soltu.DM.01G006870, Soltu.DM.01G006880, Soltu.DM.01G006890, Soltu.DM.01G006900, Soltu.DM.01G006910, Soltu.DM.01G006920, Soltu.DM.01G006930, Soltu.DM.01G006960, Soltu.DM.01G006970, Soltu.DM.01G006980, Soltu.DM.01G007000, Soltu.DM.01G007010, Soltu.DM.01G007020, Soltu.DM.01G007050, Soltu.DM.01G007060,
Soltu.DM.01G007070, Soltu.DM.01G007130, Soltu.DM.01G007150, Soltu.DM.01G007160, Soltu.DM.01G007170, Soltu.DM.01G007180, Soltu.DM.01G007190, Soltu.DM.01G007210, Soltu.DM.01G007220, Soltu.DM.01G007230, Soltu.DM.01G007240, Soltu.DM.01G007270, Soltu.DM.01G007280, Soltu.DM.01G007290, Soltu.DM.01G007300, Soltu.DM.01G007310, Soltu.DM.01G007320, Soltu.DM.01G007330, Soltu.DM.01G007340, Soltu.DM.01G007350, Soltu.DM.01G007360, Soltu.DM.01G007380, Soltu.DM.01G007410, Soltu.DM.01G007420, Soltu.DM.01G007430,
Soltu.DM.01G007440, Soltu.DM.01G007450, Soltu.DM.01G007460, Soltu.DM.01G007470, Soltu.DM.01G007480, Soltu.DM.01G007510, Soltu.DM.01G007520, Soltu.DM.01G007540, Soltu.DM.01G007560, Soltu.DM.01G007600, Soltu.DM.01G007610, Soltu.DM.01G007620, Soltu.DM.01G007670, Soltu.DM.01G007680, Soltu.DM.01G007700, Soltu.DM.01G007710, Soltu.DM.01G007720, Soltu.DM.01G007740, Soltu.DM.01G007750, Soltu.DM.01G007780, Soltu.DM.01G007800, Soltu.DM.01G007930, Soltu.DM.01G007950, Soltu.DM.01G007960, Soltu.DM.01G007970,
Soltu.DM.01G007980, Soltu.DM.01G007990, Soltu.DM.01G008000, Soltu.DM.01G008010, Soltu.DM.01G008030, Soltu.DM.01G008040, Soltu.DM.01G008050, Soltu.DM.01G008060, Soltu.DM.01G008070, Soltu.DM.01G008080, Soltu.DM.01G008090, Soltu.DM.01G008100, Soltu.DM.01G008110, Soltu.DM.01G008120, Soltu.DM.01G008130, Soltu.DM.01G008140, Soltu.DM.01G008150, Soltu.DM.01G008190, Soltu.DM.01G008200, Soltu.DM.01G008210, Soltu.DM.01G008220, Soltu.DM.01G008230, Soltu.DM.01G008240, Soltu.DM.01G008250, Soltu.DM.01G008260,
Soltu.DM.01G008280, Soltu.DM.01G008350, Soltu.DM.01G008370, Soltu.DM.01G008380, Soltu.DM.01G008390, Soltu.DM.01G008400, Soltu.DM.01G008410, Soltu.DM.01G008420, Soltu.DM.01G008430, Soltu.DM.01G008440, Soltu.DM.01G008450, Soltu.DM.01G008460, Soltu.DM.01G008470, Soltu.DM.01G008500, Soltu.DM.01G008510, Soltu.DM.01G008520, Soltu.DM.01G008540, Soltu.DM.01G008550, Soltu.DM.01G008590, Soltu.DM.01G008600, Soltu.DM.01G008610, Soltu.DM.01G008620, Soltu.DM.01G008640, Soltu.DM.01G008740, Soltu.DM.01G008750,
Soltu.DM.01G008760, Soltu.DM.01G008770, Soltu.DM.01G008780, Soltu.DM.01G008790, Soltu.DM.01G008800, Soltu.DM.01G008810, Soltu.DM.01G008820, Soltu.DM.01G008830, Soltu.DM.01G008840, Soltu.DM.01G008850, Soltu.DM.01G008860, Soltu.DM.01G008870, Soltu.DM.01G008880, Soltu.DM.01G008890, Soltu.DM.01G008900, Soltu.DM.01G008990, Soltu.DM.01G009000, Soltu.DM.01G009040, Soltu.DM.01G009120, Soltu.DM.01G009160, Soltu.DM.01G009180, Soltu.DM.01G009190, Soltu.DM.01G009220, Soltu.DM.01G009230, Soltu.DM.01G009240,
Soltu.DM.01G009250, Soltu.DM.01G009260, Soltu.DM.01G009270, Soltu.DM.01G009340, Soltu.DM.01G009350, Soltu.DM.01G009370, Soltu.DM.01G009380, Soltu.DM.01G009400, Soltu.DM.01G009420, Soltu.DM.01G009590, Soltu.DM.01G009600, Soltu.DM.01G009610, Soltu.DM.01G009620, Soltu.DM.01G009630, Soltu.DM.01G009750, Soltu.DM.01G009860, Soltu.DM.01G009880, Soltu.DM.01G009890, Soltu.DM.01G009910, Soltu.DM.01G009920, Soltu.DM.01G009980, Soltu.DM.01G010000, Soltu.DM.01G010030, Soltu.DM.01G010040, Soltu.DM.01G010050,
Soltu.DM.01G010060, Soltu.DM.01G010070, Soltu.DM.01G010090, Soltu.DM.01G010110, Soltu.DM.01G010120, Soltu.DM.01G010130, Soltu.DM.01G010140, Soltu.DM.01G010150, Soltu.DM.01G010160, Soltu.DM.01G010170, Soltu.DM.01G010180, Soltu.DM.01G010190, Soltu.DM.01G010200, Soltu.DM.01G010210, Soltu.DM.01G010230, Soltu.DM.01G010270, Soltu.DM.01G010300, Soltu.DM.01G010320, Soltu.DM.01G010350, Soltu.DM.01G010370, Soltu.DM.01G010380, Soltu.DM.01G010390, Soltu.DM.01G010400, Soltu.DM.01G010410, Soltu.DM.01G010420,
Soltu.DM.01G010430, Soltu.DM.01G010440, Soltu.DM.01G010450, Soltu.DM.01G010460, Soltu.DM.01G010470, Soltu.DM.01G010490, Soltu.DM.01G010500, Soltu.DM.01G010510, Soltu.DM.01G010520, Soltu.DM.01G010530, Soltu.DM.01G010540, Soltu.DM.01G010550, Soltu.DM.01G010560, Soltu.DM.01G010580, Soltu.DM.01G010590, Soltu.DM.01G010600, Soltu.DM.01G010610, Soltu.DM.01G010620, Soltu.DM.01G010630, Soltu.DM.01G010640, Soltu.DM.01G010650, Soltu.DM.01G010660, Soltu.DM.01G010670, Soltu.DM.01G010680, Soltu.DM.01G010690,
Soltu.DM.01G010700, Soltu.DM.01G010710, Soltu.DM.01G010720, Soltu.DM.01G010730, Soltu.DM.01G010760, Soltu.DM.01G010770, Soltu.DM.01G010780, Soltu.DM.01G010790, Soltu.DM.01G010810, Soltu.DM.01G010820, Soltu.DM.01G010830, Soltu.DM.01G010890, Soltu.DM.01G010930, Soltu.DM.01G010940, Soltu.DM.01G010950, Soltu.DM.01G010960, Soltu.DM.01G010970, Soltu.DM.01G010980, Soltu.DM.01G010990, Soltu.DM.01G011000, Soltu.DM.01G011010, Soltu.DM.01G011050, Soltu.DM.01G011060, Soltu.DM.01G011130, Soltu.DM.01G011180,
Soltu.DM.01G011190, Soltu.DM.01G011200, Soltu.DM.01G011210, Soltu.DM.01G011220, Soltu.DM.01G011230, Soltu.DM.01G011240, Soltu.DM.01G011250, Soltu.DM.01G011260, Soltu.DM.01G011270, Soltu.DM.01G011280, Soltu.DM.01G011300, Soltu.DM.01G011320, Soltu.DM.01G011340, Soltu.DM.01G011350, Soltu.DM.01G011360, Soltu.DM.01G011370, Soltu.DM.01G011380, Soltu.DM.01G011390, Soltu.DM.01G011410, Soltu.DM.01G011420, Soltu.DM.01G011440, Soltu.DM.01G011460, Soltu.DM.01G011470, Soltu.DM.01G011480, Soltu.DM.01G011490,
Soltu.DM.01G011500, Soltu.DM.01G011510, Soltu.DM.01G011560, Soltu.DM.01G011580, Soltu.DM.01G011590, Soltu.DM.01G011600, Soltu.DM.01G011610, Soltu.DM.01G011620, Soltu.DM.01G011630, Soltu.DM.01G011640, Soltu.DM.01G011650, Soltu.DM.01G011660, Soltu.DM.01G011670, Soltu.DM.01G011680, Soltu.DM.01G011690, Soltu.DM.01G011700, Soltu.DM.01G011710, Soltu.DM.01G011720, Soltu.DM.01G011730, Soltu.DM.01G011740, Soltu.DM.01G011750, Soltu.DM.01G011780, Soltu.DM.01G011800, Soltu.DM.01G011810, Soltu.DM.01G011820,
Soltu.DM.01G011840, Soltu.DM.01G011850, Soltu.DM.01G011860, Soltu.DM.01G011870, Soltu.DM.01G011880, Soltu.DM.01G011890, Soltu.DM.01G011920, Soltu.DM.01G011930, Soltu.DM.01G011940, Soltu.DM.01G011950, Soltu.DM.01G011960, Soltu.DM.01G011970, Soltu.DM.01G011980, Soltu.DM.01G011990, Soltu.DM.01G012010, Soltu.DM.01G012020, Soltu.DM.01G012030, Soltu.DM.01G012040, Soltu.DM.01G012050, Soltu.DM.01G012070, Soltu.DM.01G012080, Soltu.DM.01G012090, Soltu.DM.01G012100, Soltu.DM.01G012110, Soltu.DM.01G012120,
Soltu.DM.01G012130, Soltu.DM.01G012140, Soltu.DM.01G012150, Soltu.DM.01G012160, Soltu.DM.01G012170, Soltu.DM.01G012180, Soltu.DM.01G012190, Soltu.DM.01G012200, Soltu.DM.01G012210, Soltu.DM.01G012240, Soltu.DM.01G012250, Soltu.DM.01G012260, Soltu.DM.01G012270, Soltu.DM.01G012280, Soltu.DM.01G012290, Soltu.DM.01G012300, Soltu.DM.01G012310, Soltu.DM.01G012320, Soltu.DM.01G012330, Soltu.DM.01G012340, Soltu.DM.01G012350, Soltu.DM.01G012360, Soltu.DM.01G012370, Soltu.DM.01G012380, Soltu.DM.01G012400,
Soltu.DM.01G012410, Soltu.DM.01G012420, Soltu.DM.01G012430, Soltu.DM.01G012440, Soltu.DM.01G012450, Soltu.DM.01G012460, Soltu.DM.01G012470, Soltu.DM.01G012480, Soltu.DM.01G012490, Soltu.DM.01G012500, Soltu.DM.01G012510, Soltu.DM.01G012520, Soltu.DM.01G012530, Soltu.DM.01G012540, Soltu.DM.01G012550, Soltu.DM.01G012570, Soltu.DM.01G012580, Soltu.DM.01G012590, Soltu.DM.01G012600, Soltu.DM.01G012610, Soltu.DM.01G012620, Soltu.DM.01G012630, Soltu.DM.01G012640, Soltu.DM.01G012650, Soltu.DM.01G012660,
Soltu.DM.01G012670, Soltu.DM.01G012680, Soltu.DM.01G012690, Soltu.DM.01G012700, Soltu.DM.01G012710, Soltu.DM.01G012730, Soltu.DM.01G012740, Soltu.DM.01G012750, Soltu.DM.01G012760, Soltu.DM.01G012770, Soltu.DM.01G012780, Soltu.DM.01G012790, Soltu.DM.01G012800, Soltu.DM.01G012810, Soltu.DM.01G012840, Soltu.DM.01G012850, Soltu.DM.01G012860, Soltu.DM.01G012870, Soltu.DM.01G012880, Soltu.DM.01G012890, Soltu.DM.01G012900, Soltu.DM.01G012910, Soltu.DM.01G012920, Soltu.DM.01G012930, Soltu.DM.01G012940,
Soltu.DM.01G012950, Soltu.DM.01G012960, Soltu.DM.01G012970, Soltu.DM.01G012980, Soltu.DM.01G012990, Soltu.DM.01G013000, Soltu.DM.01G013010, Soltu.DM.01G013020, Soltu.DM.01G013030, Soltu.DM.01G013050, Soltu.DM.01G013060, Soltu.DM.01G013090, Soltu.DM.01G013100, Soltu.DM.01G013110, Soltu.DM.01G013120, Soltu.DM.01G013130, Soltu.DM.01G013140, Soltu.DM.01G013150, Soltu.DM.01G013160, Soltu.DM.01G013170, Soltu.DM.01G013180, Soltu.DM.01G013190, Soltu.DM.01G013200, Soltu.DM.01G013210, Soltu.DM.01G013220,
Soltu.DM.01G013230, Soltu.DM.01G013240, Soltu.DM.01G013250, Soltu.DM.01G013260, Soltu.DM.01G013270, Soltu.DM.01G013280, Soltu.DM.01G013300, Soltu.DM.01G013310, Soltu.DM.01G013320, Soltu.DM.01G013330, Soltu.DM.01G013340, Soltu.DM.01G013350, Soltu.DM.01G013360, Soltu.DM.01G013370, Soltu.DM.01G013380, Soltu.DM.01G013390, Soltu.DM.01G013420, Soltu.DM.01G013430, Soltu.DM.01G013450, Soltu.DM.01G013470, Soltu.DM.01G013480, Soltu.DM.01G013490, Soltu.DM.01G013500, Soltu.DM.01G013510, Soltu.DM.01G013520,
Soltu.DM.01G013530, Soltu.DM.01G013560, Soltu.DM.01G013570, Soltu.DM.01G013580, Soltu.DM.01G013590, Soltu.DM.01G013600, Soltu.DM.01G013620, Soltu.DM.01G013630, Soltu.DM.01G013640, Soltu.DM.01G013650, Soltu.DM.01G013690, Soltu.DM.01G013700, Soltu.DM.01G013720, Soltu.DM.01G013730, Soltu.DM.01G013740, Soltu.DM.01G013750, Soltu.DM.01G013770, Soltu.DM.01G013780, Soltu.DM.01G013810, Soltu.DM.01G013820, Soltu.DM.01G013830, Soltu.DM.01G013840, Soltu.DM.01G013850, Soltu.DM.01G013860, Soltu.DM.01G013880,
Soltu.DM.01G013900, Soltu.DM.01G013910, Soltu.DM.01G013920, Soltu.DM.01G013930, Soltu.DM.01G013970, Soltu.DM.01G013990, Soltu.DM.01G014010, Soltu.DM.01G014020, Soltu.DM.01G014030, Soltu.DM.01G014040, Soltu.DM.01G014050, Soltu.DM.01G014060, Soltu.DM.01G014070, Soltu.DM.01G014080, Soltu.DM.01G014090, Soltu.DM.01G014100, Soltu.DM.01G014110, Soltu.DM.01G014120, Soltu.DM.01G014130, Soltu.DM.01G014140, Soltu.DM.01G014150, Soltu.DM.01G014160, Soltu.DM.01G014170, Soltu.DM.01G014180, Soltu.DM.01G014190,
Soltu.DM.01G014200, Soltu.DM.01G014210, Soltu.DM.01G014220, Soltu.DM.01G014240, Soltu.DM.01G014270, Soltu.DM.01G014280, Soltu.DM.01G014300, Soltu.DM.01G014310, Soltu.DM.01G014320, Soltu.DM.01G014330, Soltu.DM.01G014350, Soltu.DM.01G014360, Soltu.DM.01G014370, Soltu.DM.01G014380, Soltu.DM.01G014390, Soltu.DM.01G014400, Soltu.DM.01G014470, Soltu.DM.01G014480, Soltu.DM.01G014490, Soltu.DM.01G014500, Soltu.DM.01G014520, Soltu.DM.01G014530, Soltu.DM.01G014540, Soltu.DM.01G014550, Soltu.DM.01G014560,
Soltu.DM.01G014570, Soltu.DM.01G014580, Soltu.DM.01G014640, Soltu.DM.01G014650, Soltu.DM.01G014680, Soltu.DM.01G014690, Soltu.DM.01G014700, Soltu.DM.01G014710, Soltu.DM.01G014720, Soltu.DM.01G014750, Soltu.DM.01G014760, Soltu.DM.01G014770, Soltu.DM.01G014780, Soltu.DM.01G014790, Soltu.DM.01G014800, Soltu.DM.01G014810, Soltu.DM.01G014820, Soltu.DM.01G014830, Soltu.DM.01G014840, Soltu.DM.01G014850, Soltu.DM.01G014860, Soltu.DM.01G014870, Soltu.DM.01G014880, Soltu.DM.01G014890, Soltu.DM.01G014900,
Soltu.DM.01G014910, Soltu.DM.01G014920, Soltu.DM.01G014930, Soltu.DM.01G014940, Soltu.DM.01G014980, Soltu.DM.01G014990, Soltu.DM.01G015000, Soltu.DM.01G015010, Soltu.DM.01G015020, Soltu.DM.01G015030, Soltu.DM.01G015040, Soltu.DM.01G015050, Soltu.DM.01G015060, Soltu.DM.01G015080, Soltu.DM.01G015100, Soltu.DM.01G015120, Soltu.DM.01G015130, Soltu.DM.01G015140, Soltu.DM.01G015150, Soltu.DM.01G015160, Soltu.DM.01G015170, Soltu.DM.01G015180, Soltu.DM.01G015200, Soltu.DM.01G015210, Soltu.DM.01G015220,
Soltu.DM.01G015250, Soltu.DM.01G015260, Soltu.DM.01G015270, Soltu.DM.01G015280, Soltu.DM.01G015290, Soltu.DM.01G015300, Soltu.DM.01G015310, Soltu.DM.01G015320, Soltu.DM.01G015330, Soltu.DM.01G015340, Soltu.DM.01G015350, Soltu.DM.01G015360, Soltu.DM.01G015370, Soltu.DM.01G015380, Soltu.DM.01G015390, Soltu.DM.01G015400, Soltu.DM.01G015410, Soltu.DM.01G015440, Soltu.DM.01G015450, Soltu.DM.01G015460, Soltu.DM.01G015470, Soltu.DM.01G015480, Soltu.DM.01G015490, Soltu.DM.01G015500, Soltu.DM.01G015520,
Soltu.DM.01G015530, Soltu.DM.01G015540, Soltu.DM.01G015550, Soltu.DM.01G015560, Soltu.DM.01G015570, Soltu.DM.01G015580, Soltu.DM.01G015590, Soltu.DM.01G015600, Soltu.DM.01G015610, Soltu.DM.01G015620, Soltu.DM.01G015630, Soltu.DM.01G015640, Soltu.DM.01G015650, Soltu.DM.01G015660, Soltu.DM.01G015670, Soltu.DM.01G015680, Soltu.DM.01G015690, Soltu.DM.01G015700, Soltu.DM.01G015710, Soltu.DM.01G015720, Soltu.DM.01G015730, Soltu.DM.01G015740, Soltu.DM.01G015750, Soltu.DM.01G015760, Soltu.DM.01G015770,
Soltu.DM.01G015780, Soltu.DM.01G015790, Soltu.DM.01G015800, Soltu.DM.01G015810, Soltu.DM.01G015820, Soltu.DM.01G015830, Soltu.DM.01G015850, Soltu.DM.01G015860, Soltu.DM.01G015870, Soltu.DM.01G015880, Soltu.DM.01G015890, Soltu.DM.01G015910, Soltu.DM.01G015940, Soltu.DM.01G015950, Soltu.DM.01G015960, Soltu.DM.01G015970, Soltu.DM.01G015990, Soltu.DM.01G016000, Soltu.DM.01G016010, Soltu.DM.01G016020, Soltu.DM.01G016030, Soltu.DM.01G016040, Soltu.DM.01G016050, Soltu.DM.01G016060, Soltu.DM.01G016070,
Soltu.DM.01G016080, Soltu.DM.01G016090, Soltu.DM.01G016100, Soltu.DM.01G016110, Soltu.DM.01G016120, Soltu.DM.01G016130, Soltu.DM.01G016140, Soltu.DM.01G016150, Soltu.DM.01G016160, Soltu.DM.01G016170, Soltu.DM.01G016180, Soltu.DM.01G016190, Soltu.DM.01G016200, Soltu.DM.01G016210, Soltu.DM.01G016220, Soltu.DM.01G016230, Soltu.DM.01G016240, Soltu.DM.01G016250, Soltu.DM.01G016260, Soltu.DM.01G016270, Soltu.DM.01G016280, Soltu.DM.01G016290, Soltu.DM.01G016300, Soltu.DM.01G016320, Soltu.DM.01G016330,
Soltu.DM.01G016340, Soltu.DM.01G016350, Soltu.DM.01G016360, Soltu.DM.01G016370, Soltu.DM.01G016380, Soltu.DM.01G016390, Soltu.DM.01G016400, Soltu.DM.01G016410, Soltu.DM.01G016420, Soltu.DM.01G016430, Soltu.DM.01G016440, Soltu.DM.01G016450, Soltu.DM.01G016460, Soltu.DM.01G016470, Soltu.DM.01G016480, Soltu.DM.01G016500, Soltu.DM.01G016510, Soltu.DM.01G016520, Soltu.DM.01G016530, Soltu.DM.01G016540, Soltu.DM.01G016550, Soltu.DM.01G016560, Soltu.DM.01G016570, Soltu.DM.01G016580, Soltu.DM.01G016590,
Soltu.DM.01G016600, Soltu.DM.01G016610, Soltu.DM.01G016620, Soltu.DM.01G016630, Soltu.DM.01G016640, Soltu.DM.01G016650, Soltu.DM.01G016660, Soltu.DM.01G016670, Soltu.DM.01G016700, Soltu.DM.01G016710, Soltu.DM.01G016720, Soltu.DM.01G016740, Soltu.DM.01G016760, Soltu.DM.01G016770, Soltu.DM.01G016800, Soltu.DM.01G016810, Soltu.DM.01G016820, Soltu.DM.01G016830, Soltu.DM.01G016840, Soltu.DM.01G016850, Soltu.DM.01G016860, Soltu.DM.01G016870, Soltu.DM.01G016880, Soltu.DM.01G016890, Soltu.DM.01G016920,
Soltu.DM.01G016930, Soltu.DM.01G016940, Soltu.DM.01G016950, Soltu.DM.01G016960, Soltu.DM.01G016970, Soltu.DM.01G016980, Soltu.DM.01G016990, Soltu.DM.01G017000, Soltu.DM.01G017010, Soltu.DM.01G017020, Soltu.DM.01G017030, Soltu.DM.01G017050, Soltu.DM.01G017060, Soltu.DM.01G017070, Soltu.DM.01G017080, Soltu.DM.01G017090, Soltu.DM.01G017100, Soltu.DM.01G017110, Soltu.DM.01G017120, Soltu.DM.01G017130, Soltu.DM.01G017140, Soltu.DM.01G017150, Soltu.DM.01G017160, Soltu.DM.01G017180, Soltu.DM.01G017190,
Soltu.DM.01G017200, Soltu.DM.01G017220, Soltu.DM.01G017230, Soltu.DM.01G017250, Soltu.DM.01G017260, Soltu.DM.01G017270, Soltu.DM.01G017280, Soltu.DM.01G017300, Soltu.DM.01G017310, Soltu.DM.01G017320, Soltu.DM.01G017330, Soltu.DM.01G017340, Soltu.DM.01G017350, Soltu.DM.01G017360, Soltu.DM.01G017370, Soltu.DM.01G017380, Soltu.DM.01G017390, Soltu.DM.01G017410, Soltu.DM.01G017420, Soltu.DM.01G017430, Soltu.DM.01G017450, Soltu.DM.01G017460, Soltu.DM.01G017470, Soltu.DM.01G017480, Soltu.DM.01G017490,
Soltu.DM.01G017500, Soltu.DM.01G017510, Soltu.DM.01G017520, Soltu.DM.01G017540, Soltu.DM.01G017550, Soltu.DM.01G017560, Soltu.DM.01G017570, Soltu.DM.01G017580, Soltu.DM.01G017590, Soltu.DM.01G017600, Soltu.DM.01G017620, Soltu.DM.01G017640, Soltu.DM.01G017650, Soltu.DM.01G017670, Soltu.DM.01G017700, Soltu.DM.01G017710, Soltu.DM.01G017720, Soltu.DM.01G017730, Soltu.DM.01G017740, Soltu.DM.01G017750, Soltu.DM.01G017760, Soltu.DM.01G017770, Soltu.DM.01G017780, Soltu.DM.01G017790, Soltu.DM.01G017800,
Soltu.DM.01G017810, Soltu.DM.01G017820, Soltu.DM.01G017840, Soltu.DM.01G017850, Soltu.DM.01G017860, Soltu.DM.01G017870, Soltu.DM.01G017880, Soltu.DM.01G017890, Soltu.DM.01G017900, Soltu.DM.01G017910, Soltu.DM.01G017920, Soltu.DM.01G017930, Soltu.DM.01G017960, Soltu.DM.01G017970, Soltu.DM.01G017990, Soltu.DM.01G018000, Soltu.DM.01G018010, Soltu.DM.01G018020, Soltu.DM.01G018030, Soltu.DM.01G018040, Soltu.DM.01G018050, Soltu.DM.01G018060, Soltu.DM.01G018070, Soltu.DM.01G018080, Soltu.DM.01G018100,
Soltu.DM.01G018110, Soltu.DM.01G018120, Soltu.DM.01G018130, Soltu.DM.01G018140, Soltu.DM.01G018150, Soltu.DM.01G018160, Soltu.DM.01G018170, Soltu.DM.01G018180, Soltu.DM.01G018190, Soltu.DM.01G018200, Soltu.DM.01G018230, Soltu.DM.01G018240, Soltu.DM.01G018250, Soltu.DM.01G018260, Soltu.DM.01G018270, Soltu.DM.01G018280, Soltu.DM.01G018290, Soltu.DM.01G018310, Soltu.DM.01G018320, Soltu.DM.01G018330, Soltu.DM.01G018350, Soltu.DM.01G018360, Soltu.DM.01G018370, Soltu.DM.01G018390, Soltu.DM.01G018400,
Soltu.DM.01G018410, Soltu.DM.01G018430, Soltu.DM.01G018450, Soltu.DM.01G018460, Soltu.DM.01G018480, Soltu.DM.01G018490, Soltu.DM.01G018500, Soltu.DM.01G018510, Soltu.DM.01G018530, Soltu.DM.01G018540, Soltu.DM.01G018550, Soltu.DM.01G018560, Soltu.DM.01G018570, Soltu.DM.01G018580, Soltu.DM.01G018590, Soltu.DM.01G018610, Soltu.DM.01G018620, Soltu.DM.01G018630, Soltu.DM.01G018640, Soltu.DM.01G018660, Soltu.DM.01G018670, Soltu.DM.01G018700, Soltu.DM.01G018710, Soltu.DM.01G018720, Soltu.DM.01G018730,
Soltu.DM.01G018760, Soltu.DM.01G018810, Soltu.DM.01G018820, Soltu.DM.01G018830, Soltu.DM.01G018840, Soltu.DM.01G018860, Soltu.DM.01G018880, Soltu.DM.01G018890, Soltu.DM.01G018900, Soltu.DM.01G018910, Soltu.DM.01G018950, Soltu.DM.01G018960, Soltu.DM.01G018970, Soltu.DM.01G018980, Soltu.DM.01G018990, Soltu.DM.01G019010, Soltu.DM.01G019040, Soltu.DM.01G019060, Soltu.DM.01G019070, Soltu.DM.01G019130, Soltu.DM.01G019150, Soltu.DM.01G019160, Soltu.DM.01G019180, Soltu.DM.01G019190, Soltu.DM.01G019210,
Soltu.DM.01G019220, Soltu.DM.01G019230, Soltu.DM.01G019240, Soltu.DM.01G019250, Soltu.DM.01G019260, Soltu.DM.01G019270, Soltu.DM.01G019280, Soltu.DM.01G019290, Soltu.DM.01G019300, Soltu.DM.01G019310, Soltu.DM.01G019320, Soltu.DM.01G019330, Soltu.DM.01G019340, Soltu.DM.01G019350, Soltu.DM.01G019360, Soltu.DM.01G019370, Soltu.DM.01G019380, Soltu.DM.01G019400, Soltu.DM.01G019410, Soltu.DM.01G019420, Soltu.DM.01G019430, Soltu.DM.01G019450, Soltu.DM.01G019460, Soltu.DM.01G019470, Soltu.DM.01G019480,
Soltu.DM.01G019490, Soltu.DM.01G019530, Soltu.DM.01G019540, Soltu.DM.01G019560, Soltu.DM.01G019570, Soltu.DM.01G019600, Soltu.DM.01G019610, Soltu.DM.01G019620, Soltu.DM.01G019640, Soltu.DM.01G019650, Soltu.DM.01G019660, Soltu.DM.01G019670, Soltu.DM.01G019680, Soltu.DM.01G019690, Soltu.DM.01G019700, Soltu.DM.01G019710, Soltu.DM.01G019740, Soltu.DM.01G019760, Soltu.DM.01G019770, Soltu.DM.01G019780, Soltu.DM.01G019790, Soltu.DM.01G019840, Soltu.DM.01G019870, Soltu.DM.01G019880, Soltu.DM.01G019890,
Soltu.DM.01G019920, Soltu.DM.01G019930, Soltu.DM.01G019970, Soltu.DM.01G019980, Soltu.DM.01G020000, Soltu.DM.01G020010, Soltu.DM.01G020030, Soltu.DM.01G020060, Soltu.DM.01G020070, Soltu.DM.01G020080, Soltu.DM.01G020090, Soltu.DM.01G020100, Soltu.DM.01G020110, Soltu.DM.01G020120, Soltu.DM.01G020130, Soltu.DM.01G020140, Soltu.DM.01G020160, Soltu.DM.01G020190, Soltu.DM.01G020200, Soltu.DM.01G020220, Soltu.DM.01G020230, Soltu.DM.01G020240, Soltu.DM.01G020250, Soltu.DM.01G020270, Soltu.DM.01G020290,
Soltu.DM.01G020320, Soltu.DM.01G020340, Soltu.DM.01G020350, Soltu.DM.01G020360, Soltu.DM.01G020390, Soltu.DM.01G020400, Soltu.DM.01G020410, Soltu.DM.01G020420, Soltu.DM.01G020430, Soltu.DM.01G020440, Soltu.DM.01G020450, Soltu.DM.01G020490, Soltu.DM.01G020500, Soltu.DM.01G020510, Soltu.DM.01G020520, Soltu.DM.01G020530, Soltu.DM.01G020540, Soltu.DM.01G020550, Soltu.DM.01G020560, Soltu.DM.01G020570, Soltu.DM.01G020580, Soltu.DM.01G020590, Soltu.DM.01G020600, Soltu.DM.01G020610, Soltu.DM.01G020630,
Soltu.DM.01G020640, Soltu.DM.01G020650, Soltu.DM.01G020670, Soltu.DM.01G020680, Soltu.DM.01G020690, Soltu.DM.01G020700, Soltu.DM.01G020720, Soltu.DM.01G020730, Soltu.DM.01G020740, Soltu.DM.01G020760, Soltu.DM.01G020770, Soltu.DM.01G020780, Soltu.DM.01G020790, Soltu.DM.01G020800, Soltu.DM.01G020810, Soltu.DM.01G020820, Soltu.DM.01G020830, Soltu.DM.01G020850, Soltu.DM.01G020860, Soltu.DM.01G020870, Soltu.DM.01G020880, Soltu.DM.01G020910, Soltu.DM.01G020920, Soltu.DM.01G020930, Soltu.DM.01G020940,
Soltu.DM.01G020950, Soltu.DM.01G020980, Soltu.DM.01G021000, Soltu.DM.01G021010, Soltu.DM.01G021020, Soltu.DM.01G021030, Soltu.DM.01G021040, Soltu.DM.01G021060, Soltu.DM.01G021070, Soltu.DM.01G021080, Soltu.DM.01G021090, Soltu.DM.01G021100, Soltu.DM.01G021110, Soltu.DM.01G021130, Soltu.DM.01G021140, Soltu.DM.01G021150, Soltu.DM.01G021160, Soltu.DM.01G021170, Soltu.DM.01G021180, Soltu.DM.01G021190, Soltu.DM.01G021200, Soltu.DM.01G021210, Soltu.DM.01G021220, Soltu.DM.01G021230, Soltu.DM.01G021240,
Soltu.DM.01G021250, Soltu.DM.01G021270, Soltu.DM.01G021280, Soltu.DM.01G021290, Soltu.DM.01G021300, Soltu.DM.01G021310, Soltu.DM.01G021320, Soltu.DM.01G021330, Soltu.DM.01G021340, Soltu.DM.01G021350, Soltu.DM.01G021360, Soltu.DM.01G021370, Soltu.DM.01G021420, Soltu.DM.01G021440, Soltu.DM.01G021460, Soltu.DM.01G021520, Soltu.DM.01G021530, Soltu.DM.01G021540, Soltu.DM.01G021560, Soltu.DM.01G021590, Soltu.DM.01G021600, Soltu.DM.01G021610, Soltu.DM.01G021630, Soltu.DM.01G021640, Soltu.DM.01G021650,
Soltu.DM.01G021660, Soltu.DM.01G021670, Soltu.DM.01G021680, Soltu.DM.01G021710, Soltu.DM.01G021740, Soltu.DM.01G021750, Soltu.DM.01G021760, Soltu.DM.01G021770, Soltu.DM.01G021790, Soltu.DM.01G021800, Soltu.DM.01G021810, Soltu.DM.01G021830, Soltu.DM.01G021870, Soltu.DM.01G021880, Soltu.DM.01G021890, Soltu.DM.01G021900, Soltu.DM.01G021910, Soltu.DM.01G021940, Soltu.DM.01G021950, Soltu.DM.01G021960, Soltu.DM.01G021980, Soltu.DM.01G021990, Soltu.DM.01G022010, Soltu.DM.01G022020, Soltu.DM.01G022070,
Soltu.DM.01G022090, Soltu.DM.01G022110, Soltu.DM.01G022130, Soltu.DM.01G022140, Soltu.DM.01G022160, Soltu.DM.01G022170, Soltu.DM.01G022180, Soltu.DM.01G022200, Soltu.DM.01G022210, Soltu.DM.01G022220, Soltu.DM.01G022230, Soltu.DM.01G022270, Soltu.DM.01G022280, Soltu.DM.01G022340, Soltu.DM.01G022350, Soltu.DM.01G022370, Soltu.DM.01G022420, Soltu.DM.01G022430, Soltu.DM.01G022470, Soltu.DM.01G022480, Soltu.DM.01G022490, Soltu.DM.01G022500, Soltu.DM.01G022520, Soltu.DM.01G022540, Soltu.DM.01G022560,
Soltu.DM.01G022590, Soltu.DM.01G022610, Soltu.DM.01G022620, Soltu.DM.01G022670, Soltu.DM.01G022680, Soltu.DM.01G022700, Soltu.DM.01G022710, Soltu.DM.01G022720, Soltu.DM.01G022730, Soltu.DM.01G022740, Soltu.DM.01G022750, Soltu.DM.01G022760, Soltu.DM.01G022820, Soltu.DM.01G022830, Soltu.DM.01G022870, Soltu.DM.01G022950, Soltu.DM.01G022960, Soltu.DM.01G022970, Soltu.DM.01G022980, Soltu.DM.01G022990, Soltu.DM.01G023030, Soltu.DM.01G023050, Soltu.DM.01G023060, Soltu.DM.01G023080, Soltu.DM.01G023090,
Soltu.DM.01G023100, Soltu.DM.01G023120, Soltu.DM.01G023130, Soltu.DM.01G023170, Soltu.DM.01G023190, Soltu.DM.01G023200, Soltu.DM.01G023210, Soltu.DM.01G023220, Soltu.DM.01G023230, Soltu.DM.01G023240, Soltu.DM.01G023250, Soltu.DM.01G023260, Soltu.DM.01G023270, Soltu.DM.01G023280, Soltu.DM.01G023340, Soltu.DM.01G023370, Soltu.DM.01G023380, Soltu.DM.01G023400, Soltu.DM.01G023420, Soltu.DM.01G023490, Soltu.DM.01G023500, Soltu.DM.01G023510, Soltu.DM.01G023520, Soltu.DM.01G023540, Soltu.DM.01G023550,
Soltu.DM.01G023570, Soltu.DM.01G023580, Soltu.DM.01G023590, Soltu.DM.01G023610, Soltu.DM.01G023640, Soltu.DM.01G023660, Soltu.DM.01G023670, Soltu.DM.01G023680, Soltu.DM.01G023690, Soltu.DM.01G023700, Soltu.DM.01G023740, Soltu.DM.01G023750, Soltu.DM.01G023780, Soltu.DM.01G023790, Soltu.DM.01G023800, Soltu.DM.01G023830, Soltu.DM.01G023840, Soltu.DM.01G023850, Soltu.DM.01G023890, Soltu.DM.01G023930, Soltu.DM.01G023940, Soltu.DM.01G023950, Soltu.DM.01G023960, Soltu.DM.01G023970, Soltu.DM.01G023980,
Soltu.DM.01G023990, Soltu.DM.01G024000, Soltu.DM.01G024020, Soltu.DM.01G024040, Soltu.DM.01G024090, Soltu.DM.01G024130, Soltu.DM.01G024210, Soltu.DM.01G024230, Soltu.DM.01G024250, Soltu.DM.01G024270, Soltu.DM.01G024300, Soltu.DM.01G024310, Soltu.DM.01G024320, Soltu.DM.01G024330, Soltu.DM.01G024350, Soltu.DM.01G024360, Soltu.DM.01G024390, Soltu.DM.01G024410, Soltu.DM.01G024430, Soltu.DM.01G024450, Soltu.DM.01G024460, Soltu.DM.01G024490, Soltu.DM.01G024510, Soltu.DM.01G024530, Soltu.DM.01G024560,
Soltu.DM.01G024570, Soltu.DM.01G024580, Soltu.DM.01G024610, Soltu.DM.01G024620, Soltu.DM.01G024630, Soltu.DM.01G024640, Soltu.DM.01G024650, Soltu.DM.01G024660, Soltu.DM.01G024700, Soltu.DM.01G024720, Soltu.DM.01G024740, Soltu.DM.01G024750, Soltu.DM.01G024800, Soltu.DM.01G024830, Soltu.DM.01G024840, Soltu.DM.01G024870, Soltu.DM.01G024890, Soltu.DM.01G024910, Soltu.DM.01G024920, Soltu.DM.01G024930, Soltu.DM.01G025000, Soltu.DM.01G025020, Soltu.DM.01G025030, Soltu.DM.01G025040, Soltu.DM.01G025050,
Soltu.DM.01G025060, Soltu.DM.01G025070, Soltu.DM.01G025090, Soltu.DM.01G025120, Soltu.DM.01G025140, Soltu.DM.01G025180, Soltu.DM.01G025190, Soltu.DM.01G025200, Soltu.DM.01G025280, Soltu.DM.01G025290, Soltu.DM.01G025300, Soltu.DM.01G025310, Soltu.DM.01G025320, Soltu.DM.01G025340, Soltu.DM.01G025350, Soltu.DM.01G025360, Soltu.DM.01G025370, Soltu.DM.01G025410, Soltu.DM.01G025430, Soltu.DM.01G025450, Soltu.DM.01G025460, Soltu.DM.01G025490, Soltu.DM.01G025510, Soltu.DM.01G025580, Soltu.DM.01G025610,
Soltu.DM.01G025620, Soltu.DM.01G025630, Soltu.DM.01G025640, Soltu.DM.01G025650, Soltu.DM.01G025660, Soltu.DM.01G025670, Soltu.DM.01G025680, Soltu.DM.01G025700, Soltu.DM.01G025730, Soltu.DM.01G025750, Soltu.DM.01G025790, Soltu.DM.01G025800, Soltu.DM.01G025810, Soltu.DM.01G025850, Soltu.DM.01G025860, Soltu.DM.01G025870, Soltu.DM.01G025880, Soltu.DM.01G025890, Soltu.DM.01G025900, Soltu.DM.01G025910, Soltu.DM.01G025920, Soltu.DM.01G025930, Soltu.DM.01G025940, Soltu.DM.01G025950, Soltu.DM.01G025970,
Soltu.DM.01G026010, Soltu.DM.01G026080, Soltu.DM.01G026100, Soltu.DM.01G026140, Soltu.DM.01G026150, Soltu.DM.01G026180, Soltu.DM.01G026210, Soltu.DM.01G026220, Soltu.DM.01G026230, Soltu.DM.01G026260, Soltu.DM.01G026270, Soltu.DM.01G026280, Soltu.DM.01G026290, Soltu.DM.01G026300, Soltu.DM.01G026310, Soltu.DM.01G026320, Soltu.DM.01G026330, Soltu.DM.01G026340, Soltu.DM.01G026350, Soltu.DM.01G026360, Soltu.DM.01G026380, Soltu.DM.01G026390, Soltu.DM.01G026400, Soltu.DM.01G026410, Soltu.DM.01G026420
